Lipoprotein biosynthesis (diacylglyceryl transfer) in Neisseria weixii

Class: Protein modification. Proteins placed by automatic annotation (unreviewed entries).

Member: phosphatidylglycerol--prolipoprotein diacylglyceryl transferase (EC 2.5.1.145). Genes: lgt (EGK74_08980, A0A3N4N1U9)
  L-cysteinyl-[prolipoprotein] + a 1,2-diacyl-sn-glycero-3-phospho-(1'-sn-glycerol) = an S-1,2-diacyl-sn-glyceryl-L-cysteinyl-[prolipoprotein] + sn-glycerol 1-phosphate + H(+) [RHEA:56712]
